Organism: Domibacillus iocasae. Proteins placed by automatic annotation (unreviewed entries).

Sub-pathway: (4-hydroxyphenyl)pyruvate from prephenate (NAD(+) route)
Step 1 of 1: prephenate dehydrogenase (EC 1.3.1.12). Genes: BA724_09455 (A0A1E7DN40)
  prephenate + NAD(+) = 3-(4-hydroxyphenyl)pyruvate + CO2 + NADH [RHEA:13869]

Pathway: L-tyrosine biosynthesis (amino-acid biosynthesis) in Domibacillus iocasae.
